Target: KLRG1
Organism: Homo sapiens
Evidence: text mining, prediction, high-throughput screens or automatic expansion of pathway diagrams; not curated as such by hand
Identifier: Q96E93
Protein name: Killer cell lectin-like receptor subfamily G member 1

Text-mined or predicted regulation:
1. TBX21 (T-box transcription factor TBX21) induces transcription of KLRG1 [ExTRI; PMID 23440501]
2. XBP1 (X-box-binding protein 1) induces transcription of KLRG1 [ExTRI, GEREDB; PMID 18832700]
3. Transcription factors without a cited paper, each regulates transcription of KLRG1: CTCF, ETS1, FOS, RUNX1, TFAP2C, TP53 [PAZAR, DoRothEA confidence D]; FOXA1 [HOCOMOCO, JASPAR, PAZAR, DoRothEA confidence C]; TAL1 [HOCOMOCO, PAZAR, DoRothEA confidence C]